C5-Branched dibasic acid metabolism - Acetivibrio clariflavus
KEGG pathway ccl00660
Organism: Acetivibrio clariflavus (Prokaryotes > Bacteria > Clostridia > Acetivibrio)
The steps and any description are KEGG's general ones. This genome's genes are matched to them by orthology.
Class: Metabolism > Carbohydrate metabolism

Isoleucine biosynthesis, pyruvate => 2-oxobutanoate (module M00535, partly present)
1) Pyruvate => (R)-2-Methylmalate. Reaction R07399. No gene is listed for this step.
2) (R)-2-Methylmalate <=> 2-Methylmaleate. (R)-2-Methylmalate <=> 2-Methylmaleate + H2O (R03896, EC 4.2.1.35). Catalysed by 3-isopropylmalate/(R)-2-methylmalate dehydratase large subunit: Clocl_2902; 3-isopropylmalate/(R)-2-methylmalate dehydratase small subunit: Clocl_2901.
3) 2-Methylmaleate <=> D-erythro-3-Methylmalate. 2-Methylmaleate + H2O <=> D-erythro-3-Methylmalate (R03898, EC 4.2.1.35). Catalysed by 3-isopropylmalate/(R)-2-methylmalate dehydratase large subunit: Clocl_2902; 3-isopropylmalate/(R)-2-methylmalate dehydratase small subunit: Clocl_2901.
4) D-erythro-3-Methylmalate <=> 2-Oxobutanoate. 2-Oxobutanoate + CO2 + NADH + H+ <=> D-erythro-3-Methylmalate + NAD+ (R00994, EC 1.1.1.85). Catalysed by 3-isopropylmalate dehydrogenase: Clocl_4061.

Further reactions
- Pyruvate => (S)-2-Acetolactate. (S)-2-Acetolactate + CO2 <=> 2 Pyruvate (R00226, EC 2.2.1.6). Catalysed by acetolactate synthase I/II/III large subunit: Clocl_0647, Clocl_4066, Clocl_4144; acetolactate synthase I/III small subunit: Clocl_4143.
